# RNA processing > RNA modification > tRNA methylation > tRNA cytidine-methyltransferase (TRM140)

Organism: Anthoceros agrestis
Source: MapMan bin assignment (PLAZA 5.0)

Genes assigned to this bin (1):
- AagrBONN_evm.TU.Sc2ySwM_344.2922

Identifier: 16.5.7.13
Parent bin: RNA processing > RNA modification > tRNA methylation
